Organism: Camellia sinensis
Source: TeaCyc enzyme list, placed on PMN pathways by enzyme name (computationally predicted pathway/genome database)

Reactions in order:
1. a 2,3,4-saturated fatty acyl-[acp] + a malonyl-[acp] + H+ => a 3-oxoacyl-[acyl-carrier protein] + CO2 + a soluble [acyl-carrier protein] (EC 2.3.1.179, 2.3.1.41)
   no enzyme is linked to this step in the database
2. a 3-oxoacyl-[acyl-carrier protein] + NADPH + H+ => a (3R)-3-hydroxyacyl-[acyl-carrier protein] + NADP+ (EC 1.1.1.100)
   enzyme: 3-oxoacyl-[ACP] reductase, encoded by CSS0005498, CSS0027306, CSS0007515, CSS0034621, CSS0035952, CSS0036031, CSS0036471, CSS0049126, CSS0050293, CSS0037698, CSS0016665
3. a (3R)-3-hydroxyacyl-[acyl-carrier protein] => a trans-2-enoyl-[acyl-carrier protein] + H2O (EC 4.2.1.59)
   enzyme: 3-hydroxyacyl-[acp] dehydratase, encoded by CSS0042502, CSS0046980, CSS0037466
4. a trans-2-enoyl-[acyl-carrier protein] + NADH + H+ => a 2,3,4-saturated fatty acyl-[acp] + NAD+ (EC 1.3.1.9)
   enzyme: 2,3,4-saturated fatty acyl-[acp]:NAD+ oxidoreductase, encoded by CSS0044108, CSS0002795, CSS0005989, CSS0040430
5. NADPH + a trans-2-enoyl-[acyl-carrier protein] + H+ => a 2,3,4-saturated fatty acyl-[acp] + NADP+ (EC 1.3.1.10, 1.3.1.104, 1.3.1.39)
   enzyme: 2,3,4-saturated fatty acyl-[acp] dehydrogenase, encoded by CSS0010801, CSS0050219, CSS0019034
   follows step 3

Genes (21): CSS0005498, CSS0027306, CSS0007515, CSS0034621, CSS0035952, CSS0036031, CSS0036471, CSS0049126, CSS0050293, CSS0037698, CSS0016665, CSS0042502, CSS0046980, CSS0037466, CSS0044108, CSS0002795, CSS0005989, CSS0040430, CSS0010801, CSS0050219, CSS0019034

The pathway described above is: fatty acid elongation -- saturated

Identifier: FASYN-ELONG-PWY
Pathway class: Fatty Acid Biosynthesis
Linked pathways: an acetoacetyl-[acp] -> fatty acid biosynthesis initiation I
Evidence in the reference record: experimental

Summary (from the reference record of this pathway):
The existence of this pathway in Arabidopsis is supported by literature evidence. The computational assignments of enzymes and genes to the pathway remain to be validated. Condensing enzymes, KAS I and KAS II are responsible for the elongation steps from C4 to C16, and from C16 to C18, respectively.
